Gut microbiome atlas model msp_1652: One carbon pool by folate
Organism: unclassified Intestinimonas (metagenomic species pangenome msp_1652)
7 reactions.
The model file names no subsystems; reactions are grouped by the subsystem or pathway that their identifiers have in BiGG, VMH, KEGG or MetaCyc, so a group may be only a fragment of its pathway.

1. 5-methyltetrahydrofolate:NADP+ oxidoreductase, EC 1.5.1.20, 1.7.99.5
   NADPH + H+ + 5-10-Methylenetetrahydrofolate => NADP + 5-Methyltetrahydrofolate  (cytosol)

2. S-Aminomethyldihydrolipoylprotein:(6S)-tetrahydrofolate, EC 2.1.2.10
   H2O + 5-10-Methenyltetrahydrofolate <=> H+ + 5-Formyltetrahydrofolate  (cytosol)

3. rxn03005, EC 2.1.2.2
   H2O + 5-10-Methenyltetrahydrofolate + GAR => 2 H+ + Tetrahydrofolate + N-Formyl-GAR  (cytosol)

4. Formate:tetrahydrofolate ligase (ADP-forming), EC 3.5.4.9, 6.3.4.3
   ATP + Formate + Tetrahydrofolate => ADP + Phosphate + 10-Formyltetrahydrofolate  (cytosol)

5. 10-Formyltetrahydrofolate:L-methionyl-tRNA N-formyltransferase, EC 2.1.2.9
   10-Formyltetrahydrofolate + L-Methionyl-tRNA => H+ + Tetrahydrofolate + N-Formylmethionyl-tRNA  (cytosol)

6. 5,6,7,8-Tetrahydrofolate:NAD+ oxidoreductase, EC 1.5.1.3
   2 NAD + Tetrahydrofolate <=> 2 NADH + 2 H+ + Folate  (cytosol)

7. 5-methyltetrahydrofolate:NAD+ oxidoreductase, EC 1.5.1.20
   NADH + H+ + 5-10-Methylenetetrahydrofolate => NAD + 5-Methyltetrahydrofolate  (cytosol)